A KEGG organism pathway
Organism: Hymenobacter psoromatis (Prokaryotes > Bacteria > Bacteroidota > Hymenobacter)
Derived from the reference map by orthology, which does not show that the pathway is active here.

[Reactions]
Succinate semialdehyde => Succinate. Succinate semialdehyde + NAD+ + H2O <=> Succinate + NADH + H+ (R00713, EC 1.2.1.16). Catalysed by succinate-semialdehyde dehydrogenase / glutarate-semialdehyde dehydrogenase: A0257_23125, A0257_05390.
Succinate semialdehyde => Succinate. Succinate semialdehyde + NADP+ + H2O <=> Succinate + NADPH + H+ (R00714, EC 1.2.1.16, 1.2.1.79). Catalysed by succinate-semialdehyde dehydrogenase / glutarate-semialdehyde dehydrogenase: A0257_23125, A0257_05390.
L-Glutamate <=> Ammonia + 2-Oxoglutarate. L-Glutamate + NAD+ + H2O <=> 2-Oxoglutarate + Ammonia + NADH + H+ (R00243, EC 1.4.1.3). Catalysed by glutamate dehydrogenase (NAD(P)+): A0257_12200.
L-Glutamate <=> Ammonia + 2-Oxoglutarate. L-Glutamate + NADP+ + H2O <=> 2-Oxoglutarate + Ammonia + NADPH + H+ (R00248, EC 1.4.1.13, 1.4.1.3). Catalysed by glutamate dehydrogenase (NAD(P)+): A0257_12200; glutamate synthase (NADPH) large chain: A0257_07480; glutamate synthase (NADPH) small chain: gltD (A0257_07485).
L-Glutamine + 2-Oxoglutarate => L-Glutamate. 2 L-Glutamate + NADP+ <=> L-Glutamine + 2-Oxoglutarate + NADPH + H+ (R00114, EC 1.4.1.13). Catalysed by glutamate synthase (NADPH) large chain: A0257_07480; glutamate synthase (NADPH) small chain: gltD.
L-Glutamate => L-Glutamine. ATP + L-Glutamate + Ammonia <=> ADP + Orthophosphate + L-Glutamine (R00253, EC 6.3.1.2). Catalysed by glutamine synthetase: A0257_03700.
L-Glutamine => Ammonia + L-Glutamate. L-Glutamine + H2O <=> L-Glutamate + Ammonia (R00256, EC 3.5.1.2, 6.3.5.5). Catalysed by carbamoyl-phosphate synthase large subunit: A0257_07420; carbamoyl-phosphate synthase small subunit: A0257_07415; phosphoribosylformylglycinamidine synthase subunit PurQ / glutaminase: A0257_13310.
L-Glutamine => Carbamoyl phosphate. 2 ATP + L-Glutamine + HCO3- + H2O <=> 2 ADP + Orthophosphate + L-Glutamate + Carbamoyl phosphate (R00575, EC 6.3.5.5). Catalysed by carbamoyl-phosphate synthase large subunit: A0257_07420; carbamoyl-phosphate synthase small subunit: A0257_07415.
2-Oxoglutaramate => 2-Oxoglutarate. 2-Oxoglutaramate + H2O <=> 2-Oxoglutarate + Ammonia (R00269, EC 3.5.1.3). Catalysed by omega-amidase: A0257_14740.
L-Glutamine => D-Glucosamine 6-phosphate. L-Glutamine + D-Fructose 6-phosphate <=> L-Glutamate + D-Glucosamine 6-phosphate (R00768, EC 2.6.1.16). Catalysed by glutamine---fructose-6-phosphate transaminase (isomerizing): A0257_14350.
L-Glutamine => 5-Phosphoribosylamine. 5-Phosphoribosylamine + Diphosphate + L-Glutamate <=> L-Glutamine + 5-Phospho-alpha-D-ribose 1-diphosphate + H2O (R01072, EC 2.4.2.14). Catalysed by amidophosphoribosyltransferase: A0257_13290.
(S)-1-Pyrroline-5-carboxylate <=> L-Glutamate. (S)-1-Pyrroline-5-carboxylate + NAD+ + 2 H2O <=> L-Glutamate + NADH + H+ (R00707, EC 1.2.1.88). Catalysed by 1-pyrroline-5-carboxylate dehydrogenase: A0257_07805.
(S)-1-Pyrroline-5-carboxylate <=> L-Glutamate. (S)-1-Pyrroline-5-carboxylate + NADP+ + 2 H2O <=> L-Glutamate + NADPH + H+ (R00708, EC 1.2.1.88). Catalysed by 1-pyrroline-5-carboxylate dehydrogenase: A0257_07805.
Pyruvate => L-Alanine. L-Alanine + NAD+ + H2O <=> Pyruvate + Ammonia + NADH + H+ (R00396, EC 1.4.1.1). Catalysed by alanine dehydrogenase: A0257_19700, A0257_02380.
2-Oxosuccinamate => Oxaloacetate. 2-Oxosuccinamate + H2O <=> Oxaloacetate + Ammonia (R00348, EC 3.5.1.3). Catalysed by omega-amidase: A0257_14740.
L-Aspartate <=> Oxaloacetate. L-Aspartate + 2-Oxoglutarate <=> Oxaloacetate + L-Glutamate (R00355, EC 2.6.1.1). Catalysed by aspartate aminotransferase: A0257_00490, A0257_07085, A0257_03985.
L-Asparagine => L-Aspartate. L-Asparagine + H2O <=> L-Aspartate + Ammonia (R00485, EC 3.5.1.1). Catalysed by L-asparaginase: A0257_00440; L-asparaginase / beta-aspartyl-peptidase: A0257_05140.
L-Aspartate => Fumarate. L-Aspartate <=> Fumarate + Ammonia (R00490, EC 4.3.1.1). Catalysed by aspartate ammonia-lyase: aspA (A0257_04280).
L-Aspartate <=> L-Asparagine. ATP + L-Aspartate + L-Glutamine + H2O <=> AMP + Diphosphate + L-Asparagine + L-Glutamate (R00578, EC 6.3.5.4). Catalysed by asparagine synthase (glutamine-hydrolysing): A0257_08290.
L-Aspartate => N6-(1,2-Dicarboxyethyl)-AMP. GTP + IMP + L-Aspartate <=> GDP + Orthophosphate + N6-(1,2-Dicarboxyethyl)-AMP (R01135, EC 6.3.4.4). Catalysed by adenylosuccinate synthase: A0257_08530.
N6-(1,2-Dicarboxyethyl)-AMP => Fumarate. N6-(1,2-Dicarboxyethyl)-AMP <=> Fumarate + AMP (R01083, EC 4.3.2.2). Catalysed by adenylosuccinate lyase: A0257_08460.
L-Aspartate => N-(L-Arginino)succinate. ATP + L-Citrulline + L-Aspartate <=> AMP + Diphosphate + N-(L-Arginino)succinate (R01954, EC 6.3.4.5). Catalysed by argininosuccinate synthase: A0257_07400.
N-(L-Arginino)succinate => Fumarate. N-(L-Arginino)succinate <=> Fumarate + L-Arginine (R01086, EC 4.3.2.1). Catalysed by argininosuccinate lyase: A0257_07380.

This pathway is Alanine, aspartate and glutamate metabolism - Hymenobacter psoromatis.
KEGG pathway hyp00250
Class: Metabolism > Amino acid metabolism
